MapMan bin: RNA processing > pre-mRNA splicing > spliceosome assembly and disassembly
Species: Elaeis guineensis
Database: MapMan bin assignment (PLAZA 5.0)
Identifier: 16.2.7
Parent bin: RNA processing > pre-mRNA splicing
Child terms with annotated genes: RNA processing > pre-mRNA splicing > spliceosome assembly and disassembly > RNA helicase activities (10); RNA processing > pre-mRNA splicing > spliceosome assembly and disassembly > assembly factor (GEMIN2) (1); RNA processing > pre-mRNA splicing > spliceosome assembly and disassembly > Intron-Lariat Spliceosome (ILS) complex (7)

RNA processing > pre-mRNA splicing > spliceosome assembly and disassembly > RNA helicase activities (10):
- p5.00_sc00001_p0820
- p5.00_sc00005_p0299
- p5.00_sc00018_p0138
- p5.00_sc00028_p0108
- p5.00_sc00031_p0154
- p5.00_sc00039_p0111
- p5.00_sc00064_p0019
- p5.00_sc00096_p0001
- p5.00_sc00118_p0050
- p5.00_sc00227_p0001

RNA processing > pre-mRNA splicing > spliceosome assembly and disassembly > assembly factor (GEMIN2) (1):
p5.00_sc00006_p0079

RNA processing > pre-mRNA splicing > spliceosome assembly and disassembly > Intron-Lariat Spliceosome (ILS) complex (7):
- p5.00_sc00009_p0120
- p5.00_sc00009_p0121
- p5.00_sc00025_p0126
- p5.00_sc00048_p0028
- p5.00_sc00079_p0011
- p5.00_sc00346_p0012
- p5.00_sc00346_p0013
